Uracil degradation via oxidative pathway in Modestobacter italicus

Class: Pyrimidine metabolism. Proteins placed by automatic annotation (unreviewed entries).

Sub-pathway: malonate and urea from uracil
Step 2 of 3: barbiturase (EC 3.5.2.1). Genes: bar (MODMU_0176, I4EQI5)
  barbiturate + H2O = 3-oxo-3-ureidopropanoate [RHEA:18653]
